Organism: Photobacterium ganghwense. Proteins placed by automatic annotation (unreviewed entries).

Member: glucosamine-1-phosphate N-acetyltransferase (EC 2.3.1.157); UDP-N-acetylglucosamine diphosphorylase (EC 2.7.7.23). Genes: glmU (ABT57_22410, A0A0J1GZF5)
  alpha-D-glucosamine 1-phosphate + acetyl-CoA = N-acetyl-alpha-D-glucosamine 1-phosphate + CoA + H(+) [RHEA:13725]
  N-acetyl-alpha-D-glucosamine 1-phosphate + UTP + H(+) = UDP-N-acetyl-alpha-D-glucosamine + diphosphate [RHEA:13509]
Member: UDP-3-O-(3-hydroxymyristoyl)glucosamine N-acyltransferase (EC 2.3.1.191). Genes: lpxD (ABT57_00180, A0A0J1HJC8)
  a UDP-3-O-[(3R)-3-hydroxyacyl]-alpha-D-glucosamine + a (3R)-hydroxyacyl-[ACP] = a UDP-2-N,3-O-bis[(3R)-3-hydroxyacyl]-alpha-D-glucosamine + holo-[ACP] + H(+) [RHEA:53836]
Member: lipid-A-disaccharide synthase (EC 2.4.1.182). Genes: lpxB (ABT57_00165, A0A0J1HJE4)
  a lipid X + a UDP-2-N,3-O-bis[(3R)-3-hydroxyacyl]-alpha-D-glucosamine = a lipid A disaccharide + UDP + H(+) [RHEA:67828]

Pathway: LPS lipid A biosynthesis (bacterial outer membrane biogenesis) in Photobacterium ganghwense.
